Pyrimidine metabolism in Salsuginibacillus kocurii DSM 18087
Subsystem of EMBL GEMs Salsuginibacillus kocurii DSM 18087, a genome-scale metabolic model of Salsuginibacillus kocurii DSM 18087. It holds 4 reactions and 3 genes.
The model file names no subsystems; reactions are grouped by the subsystem or pathway that their identifiers have in BiGG, VMH, KEGG or MetaCyc, so a group may be only a fragment of its pathway.

1. DCTP deaminase, EC 3.5.4.13
   CTP + H+ + H2O -> Ammonium + UTP  (cytosol)
   Genes: WP_018923438.1

2. Pyrimidine-nucleoside phosphorylase (cytosine), EC 2.4.2.2
   Cytosine + Alpha-D-Ribose 1-phosphate -> Cytidine + Phosphate  (cytosol)
   Genes: WP_018922147.1

3. ITP:cytidine 5'-phosphotransferase, EC 2.7.1.48
   Cytidine + ITP -> CMP + H+ + IDP  (cytosol)
   Genes: WP_018924434.1

4. Uridine kinase (ITP:Uridine), EC 2.7.1.48
   ITP + Uridine -> H+ + IDP + UMP  (cytosol)
   Genes: WP_018924434.1

Genes: WP_018923438.1, WP_018924434.1, WP_018922147.1